Organism: Otus sunia. Proteins placed by automatic annotation (unreviewed entries).

Sub-pathway: isopentenyl diphosphate from (R)-mevalonate
Step 1 of 3: mevalonate kinase (EC 2.7.1.36). Genes: ENSOSUG00000014995.1 (A0A8C8BK14)
  (R)-mevalonate + ATP = (R)-5-phosphomevalonate + ADP + H(+) [RHEA:17065]

Pathway: isopentenyl diphosphate biosynthesis via mevalonate pathway (isoprenoid biosynthesis) in Otus sunia.
